Carbohydrate metabolism > starch metabolism > degradation > sugar translocation
Dioscorea dumetorum, MapMan bin assignment (PLAZA 5.0)

Identifier: 3.2.3.4
Parent bin: Carbohydrate metabolism > starch metabolism > degradation
Child terms with annotated genes: Carbohydrate metabolism > starch metabolism > degradation > sugar translocation > maltose transporter (MEX) (5); Carbohydrate metabolism > starch metabolism > degradation > sugar translocation > glucose transporter (GlcT) (2)

Carbohydrate metabolism > starch metabolism > degradation > sugar translocation > maltose transporter (MEX) (5):
- DDU592G0008
- DDU375G0007
- DDU681G0153
- DDU594G0007
- DDU613G0461

Carbohydrate metabolism > starch metabolism > degradation > sugar translocation > glucose transporter (GlcT) (2):
DDU556G0624 DDU774G0010
